Organism: Glareola pratincola. Proteins placed by automatic annotation (unreviewed entries).

Member: diacylglycerol kinase (ATP) (EC 2.7.1.107); acylglycerol kinase (EC 2.7.1.94); ceramide kinase (EC 2.7.1.138). Genes: Agk (GLAPRA_R09241, A0A7L4M1J6)
  a 1,2-diacyl-sn-glycerol + ATP = a 1,2-diacyl-sn-glycero-3-phosphate + ADP + H(+) [RHEA:10272]
  1,2-di-(9Z-octadecenoyl)-sn-glycerol + ATP = 1,2-di-(9Z-octadecenoyl)-sn-glycero-3-phosphate + ADP + H(+) [RHEA:40327]
  a 1-acyl-sn-glycerol + ATP = a 1-acyl-sn-glycero-3-phosphate + ADP + H(+) [RHEA:33747]
  1-(5Z,8Z,11Z,14Z-eicosatetraenoyl)-sn-glycerol + ATP = 1-(5Z,8Z,11Z,14Z-eicosatetraenoyl)-sn-glycero-3-phosphate + ADP + H(+) [RHEA:43328]
  a monoacylglycerol + ATP = a monoacyl-sn-glycero-3-phosphate + ADP + H(+) [RHEA:19293]
  a 2-acylglycerol + ATP = a 2-acyl-sn-glycerol 3-phosphate + ADP + H(+) [RHEA:39847]
  an N-acylsphing-4-enine + ATP = an N-acylsphing-4-enine 1-phosphate + ADP + H(+) [RHEA:17929]
  1-hexadecanoyl-sn-glycerol + ATP = 1-hexadecanoyl-sn-glycero-3-phosphate + ADP + H(+) [RHEA:43308]
  N-(hexanoyl)sphing-4-enine + ATP = N-hexanoylsphing-4-enine 1-phosphate + ADP + H(+) [RHEA:43312]
  2-(5Z,8Z,11Z,14Z-eicosatetraenoyl)-glycerol + ATP = 2-(5Z,8Z,11Z,14Z-eicosatetraenoyl)-sn-glycero-3-phosphate + ADP + H(+) [RHEA:43316]
  1-(9Z-octadecenoyl)-sn-glycerol + ATP = 1-(9Z-octadecenoyl)-sn-glycero-3-phosphate + ADP + H(+) [RHEA:41079]
Member: diacylglycerol kinase (ATP) (EC 2.7.1.107). Genes: Dgki_0 (GLAPRA_R02250, A0A7L4M0V5), Dgkz (GLAPRA_R07121, A0A7L4MNG6)
  a 1,2-diacyl-sn-glycerol + ATP = a 1,2-diacyl-sn-glycero-3-phosphate + ADP + H(+) [RHEA:10272]
  1,2-di-(9Z-octadecenoyl)-sn-glycerol + ATP = 1,2-di-(9Z-octadecenoyl)-sn-glycero-3-phosphate + ADP + H(+) [RHEA:40327]
  1-octadecanoyl-2-(5Z,8Z,11Z,14Z-eicosatetraenoyl)-sn-glycerol + ATP = 1-octadecanoyl-2-(5Z,8Z,11Z,14Z-eicosatetraenoyl)-sn-glycero-3-phosphate + ADP + H(+) [RHEA:40323]
Member: diacylglycerol kinase (ATP) (EC 2.7.1.107). Genes: Dgke (GLAPRA_R05031, A0A7L4M0U1)
  a 1,2-diacyl-sn-glycerol + ATP = a 1,2-diacyl-sn-glycero-3-phosphate + ADP + H(+) [RHEA:10272]
  1,2-di-(9Z-octadecenoyl)-sn-glycerol + ATP = 1,2-di-(9Z-octadecenoyl)-sn-glycero-3-phosphate + ADP + H(+) [RHEA:40327]
  1-octadecanoyl-2-(9Z,12Z)-octadecadienoyl-sn-glycerol + ATP = 1-octadecanoyl-2-(9Z,12Z-octadecadienoyl)-sn-glycero-3-phosphate + ADP + H(+) [RHEA:40339]
  1-eicosanoyl-2-(5Z,8Z,11Z,14Z)-eicosatetraenoyl-sn-glycerol + ATP = 1-eicosanoyl-2-(5Z,8Z,11Z,14Z)-eicosatetraenoyl-sn-glycero-3-phosphate + ADP + H(+) [RHEA:40331]
  1-hexadecanoyl-2-(5Z,8Z,11Z,14Z-eicosatetraenoyl)-sn-glycerol + ATP = 1-hexadecanoyl-2-(5Z,8Z,11Z,14Z-eicosatetraenoyl)-sn-glycero-3-phosphate + ADP + H(+) [RHEA:40335]
  1,2-di-(5Z,8Z,11Z,14Z)-eicosatetraenoyl-sn-glycerol + ATP = 1,2-di-(5Z,8Z,11Z,14Z)-eicosatetraenoyl-sn-glycero-3-phosphate + ADP + H(+) [RHEA:40351]
  1,2-di-(9Z,12Z-octadecadienoyl)-sn-glycerol + ATP = 1,2-di-(9Z,12Z-octadecadienoyl)-sn-glycero-3-phosphate + ADP + H(+) [RHEA:40355]
Member: diacylglycerol kinase (ATP) (EC 2.7.1.107). Genes: Dgkh (GLAPRA_R03610, A0A7L4M646), Dgkd_0 (GLAPRA_R04648, A0A7L4MCJ5), Dgkd_1 (GLAPRA_R09043, A0A7L4MGB8)
  1,2-di-(9Z-octadecenoyl)-sn-glycerol + ATP = 1,2-di-(9Z-octadecenoyl)-sn-glycero-3-phosphate + ADP + H(+) [RHEA:40327]
  a 1,2-diacyl-sn-glycerol + ATP = a 1,2-diacyl-sn-glycero-3-phosphate + ADP + H(+) [RHEA:10272]
Member: diacylglycerol kinase (ATP) (EC 2.7.1.107). Genes: Dgkb_1 (GLAPRA_R11183, A0A7L4MPE6)
  1,2-di-(9Z-octadecenoyl)-sn-glycerol + ATP = 1,2-di-(9Z-octadecenoyl)-sn-glycero-3-phosphate + ADP + H(+) [RHEA:40327]
  a 1,2-diacyl-sn-glycerol + ATP = a 1,2-diacyl-sn-glycero-3-phosphate + ADP + H(+) [RHEA:10272]
  1-octadecanoyl-2-(5Z,8Z,11Z,14Z-eicosatetraenoyl)-sn-glycerol + ATP = 1-octadecanoyl-2-(5Z,8Z,11Z,14Z-eicosatetraenoyl)-sn-glycero-3-phosphate + ADP + H(+) [RHEA:40323]
  1,2-didecanoyl-sn-glycerol + ATP = 1,2-didecanoyl-sn-glycero-3-phosphate + ADP + H(+) [RHEA:43428]

Pathway: glycerolipid metabolism (lipid metabolism) in Glareola pratincola.
